Purine metabolism - Astur gentilis (Northern goshawk)
KEGG pathway agen00230
Organism: Astur gentilis (Northern goshawk) (Eukaryotes > Animals > Birds > Accipitriformes)
Derived from the reference map by orthology, which does not show that the pathway is active here.
Only part of this genome's gene assignments is listed here.
Class: Metabolism > Nucleotide metabolism

De novo purine biosynthesis, PRPP + glutamine => IMP (module M00048, complete in this genome)
(1) 5-Phospho-alpha-D-ribose 1-diphosphate + L-Glutamine => 5-Phosphoribosylamine. 5-Phosphoribosylamine + Diphosphate + L-Glutamate <=> L-Glutamine + 5-Phospho-alpha-D-ribose 1-diphosphate + H2O (R01072, EC 2.4.2.14). Catalysed by amidophosphoribosyltransferase: PPAT (126035564).
(2) 5-Phosphoribosylamine => 5'-Phosphoribosylglycinamide. ATP + 5-Phosphoribosylamine + Glycine <=> ADP + Orthophosphate + 5'-Phosphoribosylglycinamide (R04144, EC 6.3.4.13). Catalysed by phosphoribosylamine--glycine ligase / phosphoribosylglycinamide formyltransferase / phosphoribosylformylglycinamidine cyclo-ligase: 126053197, GART (126053198).
(3) 5'-Phosphoribosylglycinamide => 5'-Phosphoribosyl-N-formylglycinamide. 10-Formyltetrahydrofolate + 5'-Phosphoribosylglycinamide <=> Tetrahydrofolate + 5'-Phosphoribosyl-N-formylglycinamide (R04325, EC 2.1.2.2). Catalysed by phosphoribosylamine--glycine ligase / phosphoribosylglycinamide formyltransferase / phosphoribosylformylglycinamidine cyclo-ligase: 126053197, GART.
(4) 5'-Phosphoribosyl-N-formylglycinamide => 2-(Formamido)-N1-(5'-phosphoribosyl)acetamidine. ATP + 5'-Phosphoribosyl-N-formylglycinamide + L-Glutamine + H2O <=> ADP + Orthophosphate + 2-(Formamido)-N1-(5'-phosphoribosyl)acetamidine + L-Glutamate (R04463, EC 6.3.5.3). Catalysed by phosphoribosylformylglycinamidine synthase: PFAS (126037045).
(5) 2-(Formamido)-N1-(5'-phosphoribosyl)acetamidine => Aminoimidazole ribotide. ATP + 2-(Formamido)-N1-(5'-phosphoribosyl)acetamidine <=> ADP + Orthophosphate + Aminoimidazole ribotide (R04208, EC 6.3.3.1). Catalysed by phosphoribosylamine--glycine ligase / phosphoribosylglycinamide formyltransferase / phosphoribosylformylglycinamidine cyclo-ligase: 126053197, GART.
(6) Aminoimidazole ribotide => 5-Carboxyamino-1-(5-phospho-D-ribosyl)imidazole. Reaction R07404.
(7) 5-Carboxyamino-1-(5-phospho-D-ribosyl)imidazole <=> 1-(5-Phospho-D-ribosyl)-5-amino-4-imidazolecarboxylate. Reaction R07405.
  Alternative to steps 6-7: Aminoimidazole ribotide <=> 1-(5-Phospho-D-ribosyl)-5-amino-4-imidazolecarboxylate. 1-(5-Phospho-D-ribosyl)-5-amino-4-imidazolecarboxylate <=> Aminoimidazole ribotide + CO2 (R04209, EC 4.1.1.21). Catalysed by phosphoribosylaminoimidazole carboxylase / phosphoribosylaminoimidazole-succinocarboxamide synthase: 126035542, 126035563.
(8) 1-(5-Phospho-D-ribosyl)-5-amino-4-imidazolecarboxylate <=> 1-(5'-Phosphoribosyl)-5-amino-4-(N-succinocarboxamide)-imidazole. ATP + 1-(5-Phospho-D-ribosyl)-5-amino-4-imidazolecarboxylate + L-Aspartate <=> ADP + Orthophosphate + 1-(5'-Phosphoribosyl)-5-amino-4-(N-succinocarboxamide)-imidazole (R04591, EC 6.3.2.6). Catalysed by phosphoribosylaminoimidazole carboxylase / phosphoribosylaminoimidazole-succinocarboxamide synthase: 126035542, 126035563.
(9) 1-(5'-Phosphoribosyl)-5-amino-4-(N-succinocarboxamide)-imidazole <=> 1-(5'-Phosphoribosyl)-5-amino-4-imidazolecarboxamide. 1-(5'-Phosphoribosyl)-5-amino-4-(N-succinocarboxamide)-imidazole <=> Fumarate + 1-(5'-Phosphoribosyl)-5-amino-4-imidazolecarboxamide (R04559, EC 4.3.2.2). Catalysed by adenylosuccinate lyase: ADSL (126047821).
(10) 1-(5'-Phosphoribosyl)-5-amino-4-imidazolecarboxamide => 1-(5'-Phosphoribosyl)-5-formamido-4-imidazolecarboxamide. 10-Formyltetrahydrofolate + 1-(5'-Phosphoribosyl)-5-amino-4-imidazolecarboxamide <=> Tetrahydrofolate + 1-(5'-Phosphoribosyl)-5-formamido-4-imidazolecarboxamide (R04560, EC 2.1.2.3). Catalysed by phosphoribosylaminoimidazolecarboxamide formyltransferase / IMP cyclohydrolase: ATIC (126039296).
(11) 1-(5'-Phosphoribosyl)-5-formamido-4-imidazolecarboxamide <=> IMP. IMP + H2O <=> 1-(5'-Phosphoribosyl)-5-formamido-4-imidazolecarboxamide (R01127, EC 3.5.4.10). Catalysed by phosphoribosylaminoimidazolecarboxamide formyltransferase / IMP cyclohydrolase: ATIC.

Adenine ribonucleotide degradation, AMP => Urate (module M00958, complete in this genome)
(1) AMP => IMP. AMP + H2O <=> IMP + Ammonia (R00181, EC 3.5.4.6). Catalysed by AMP deaminase: AMPD3 (126047442), AMPD1 (126051883), AMPD2 (126052215).
(2) IMP => Inosine. IMP + H2O <=> Inosine + Orthophosphate (R01126, EC 3.1.3.5). Catalysed by 5'-nucleotidase: NT5M (126034102), NT5C2 (126042895), NT5C (126043597), NT5C1B (126046395), 126047290, NT5C1A (126047356), 126051488; 5'-nucleotidase: NT5E (126046124).
(3) From the substrate of step 1: AMP => Adenosine. AMP + H2O <=> Adenosine + Orthophosphate (R00183, EC 3.1.3.5). Catalysed by 5'-nucleotidase: NT5M, NT5C2, NT5C, NT5C1B, 126047290, NT5C1A, 126051488; 5'-nucleotidase: NT5E.
(4) Adenosine => Inosine. Adenosine + H2O <=> Inosine + Ammonia (R01560, EC 3.5.4.4). Catalysed by adenosine deaminase: ADA (126045828); purine-nucleoside/S-methyl-5'-thioadenosine phosphorylase / adenosine deaminase: LACC1 (126045136); adenosine deaminase CECR1: ADA2 (126047749).
(5) Inosine <=> Hypoxanthine. Inosine + Orthophosphate <=> Hypoxanthine + alpha-D-Ribose 1-phosphate (R01863, EC 2.4.2.1). Catalysed by purine-nucleoside phosphorylase: PNP (126041187); purine-nucleoside/S-methyl-5'-thioadenosine phosphorylase / adenosine deaminase: LACC1.
(6) Hypoxanthine => Xanthine. Hypoxanthine + NAD+ + H2O <=> Xanthine + NADH + H+ (R01768, EC 1.17.1.4). Catalysed by xanthine dehydrogenase/oxidase: XDH (126052813). Alternatively: Hypoxanthine + Oxygen + H2O <=> Xanthine + Hydrogen peroxide (R01769, EC 1.17.3.2). Catalysed by xanthine dehydrogenase/oxidase: XDH.
(7) Xanthine => Urate. Xanthine + NAD+ + H2O <=> Urate + NADH + H+ (R02103, EC 1.17.1.4). Catalysed by xanthine dehydrogenase/oxidase: XDH. Alternatively: Xanthine + H2O + Oxygen <=> Urate + Hydrogen peroxide (R02107, EC 1.17.3.2). Catalysed by xanthine dehydrogenase/oxidase: XDH.

Adenine ribonucleotide biosynthesis, IMP => ADP,ATP (module M00049, complete in this genome)
(1) IMP => N6-(1,2-Dicarboxyethyl)-AMP. GTP + IMP + L-Aspartate <=> GDP + Orthophosphate + N6-(1,2-Dicarboxyethyl)-AMP (R01135, EC 6.3.4.4). Catalysed by adenylosuccinate synthase: ADSS1 (126050517), ADSS2 (126051580).
(2) N6-(1,2-Dicarboxyethyl)-AMP => AMP. N6-(1,2-Dicarboxyethyl)-AMP <=> Fumarate + AMP (R01083, EC 4.3.2.2). Catalysed by adenylosuccinate lyase: ADSL.
(3) AMP <=> ADP. ATP + AMP <=> 2 ADP (R00127, EC 2.7.4.3). Catalysed by adenylate kinase: AK5 (126042023), AK4 (126042379), AK2 (126046814), AK7 (126050639), AK1 (126052058), AK8 (126052279); adenylate kinase: AK6 (126035992); adenylate/nucleoside-diphosphate kinase: AK9 (126045970). Alternatively: Nucleoside triphosphate + AMP <=> NDP + ADP (R00333, EC 2.7.4.10). Catalysed by nucleoside-triphosphate--adenylate kinase: AK3 (126035987).
(4) ADP <=> ATP. ATP + NDP <=> ADP + Nucleoside triphosphate (R00331, EC 2.7.4.6). Catalysed by nucleoside-diphosphate kinase: NME4 (126034310), NME3 (126034311), 126043298, 126043300, NME6 (126044440), NME7 (126048903); adenylate/nucleoside-diphosphate kinase: AK9.

Guanine ribonucleotide biosynthesis, IMP => GDP,GTP (module M00050, complete in this genome)
(1) IMP => Xanthosine 5'-phosphate. IMP + NAD+ + H2O <=> Xanthosine 5'-phosphate + NADH + H+ (R01130, EC 1.1.1.205). Catalysed by IMP dehydrogenase: IMPDH1 (126044303), IMPDH2 (126049671).
(2) Xanthosine 5'-phosphate => GMP. ATP + Xanthosine 5'-phosphate + Ammonia <=> AMP + Diphosphate + GMP (R01230, EC 6.3.5.2). Catalysed by GMP synthase (glutamine-hydrolysing): GMPS (126039366). Alternatively: ATP + Xanthosine 5'-phosphate + L-Glutamine + H2O <=> AMP + Diphosphate + GMP + L-Glutamate (R01231, EC 6.3.5.2). Catalysed by GMP synthase (glutamine-hydrolysing): GMPS.
(3) GMP <=> GDP. ATP + GMP <=> ADP + GDP (R00332, EC 2.7.4.8). Catalysed by guanylate kinase: GUK1 (126037991).
(4) GDP <=> GTP. ATP + GDP <=> ADP + GTP (R00330, EC 2.7.4.6). Catalysed by nucleoside-diphosphate kinase: NME4, NME3, 126043298, 126043300, NME6, NME7; adenylate/nucleoside-diphosphate kinase: AK9.

Guanine ribonucleotide degradation, GMP => Urate (module M00959, complete in this genome)
(1) GMP => Guanosine. GMP + H2O <=> Guanosine + Orthophosphate (R01227, EC 3.1.3.5). Catalysed by 5'-nucleotidase: NT5M, NT5C2, NT5C, NT5C1B, 126047290, NT5C1A, 126051488; 5'-nucleotidase: NT5E.
(2) Guanosine <=> Guanine. Guanosine + Orthophosphate <=> Guanine + alpha-D-Ribose 1-phosphate (R02147, EC 2.4.2.1). Catalysed by purine-nucleoside phosphorylase: PNP; purine-nucleoside/S-methyl-5'-thioadenosine phosphorylase / adenosine deaminase: LACC1.
(3) Guanine => Xanthine. Guanine + H2O <=> Xanthine + Ammonia (R01676, EC 3.5.4.3). Catalysed by guanine deaminase: GDA (126036114).
(4) Xanthine => Urate. Reaction R02103 (XDH), as in step 7 of module M00958. Alternatively: Reaction R02107 (XDH), as in step 7 of module M00958.

Deoxyribonucleotide biosynthesis, ADP/GDP/CDP/UDP => dATP/dGTP/dCTP/dUTP (module M00053, complete in this genome)
(1) ADP => dADP. dADP + Thioredoxin disulfide + H2O <=> Thioredoxin + ADP (R02017, EC 1.17.4.1). Catalysed by ribonucleoside-diphosphate reductase subunit M1: RRM1 (126048484); ribonucleoside-diphosphate reductase subunit M2: RRM2 (126046288), RRM2B (126048722).
(2) dADP <=> dATP. ATP + dADP <=> ADP + dATP (R01137, EC 2.7.4.6). Catalysed by nucleoside-diphosphate kinase: NME4, NME3, 126043298, 126043300, NME6, NME7; adenylate/nucleoside-diphosphate kinase: AK9.
(3) New starting compound: GDP => dGDP. dGDP + Thioredoxin disulfide + H2O <=> GDP + Thioredoxin (R02019, EC 1.17.4.1). Catalysed by ribonucleoside-diphosphate reductase subunit M1: RRM1; ribonucleoside-diphosphate reductase subunit M2: RRM2, RRM2B.
(4) dGDP <=> dGTP. ATP + dGDP <=> ADP + dGTP (R01857, EC 2.7.4.6). Catalysed by nucleoside-diphosphate kinase: NME4, NME3, 126043298, 126043300, NME6, NME7; adenylate/nucleoside-diphosphate kinase: AK9.
(5) New starting compound: CDP => dCDP. dCDP + Thioredoxin disulfide + H2O <=> Thioredoxin + CDP (R02024, EC 1.17.4.1). Catalysed by ribonucleoside-diphosphate reductase subunit M1: RRM1; ribonucleoside-diphosphate reductase subunit M2: RRM2, RRM2B.
(6) dCDP => dCTP. ATP + dCDP <=> ADP + dCTP (R02326, EC 2.7.4.6). Catalysed by nucleoside-diphosphate kinase: NME4, NME3, 126043298, 126043300, NME6, NME7; adenylate/nucleoside-diphosphate kinase: AK9.
(7) New starting compound: UDP => dUDP. dUDP + Thioredoxin disulfide + H2O <=> Thioredoxin + UDP (R02018, EC 1.17.4.1). Catalysed by ribonucleoside-diphosphate reductase subunit M1: RRM1; ribonucleoside-diphosphate reductase subunit M2: RRM2, RRM2B.
(8) dUDP => dUTP. ATP + dUDP <=> ADP + dUTP (R02331, EC 2.7.4.6). Catalysed by nucleoside-diphosphate kinase: NME4, NME3, 126043298, 126043300, NME6, NME7; adenylate/nucleoside-diphosphate kinase: AK9.

Further reactions
  Urate => 5-Hydroxyisourate. Urate + Oxygen + H2O <=> 5-Hydroxyisourate + Hydrogen peroxide (R02106, EC 1.7.3.3). Catalysed by urate oxidase: 126041576.
  D-Ribose 5-phosphate => 5-Phospho-alpha-D-ribose 1-diphosphate. ATP + D-Ribose 5-phosphate <=> AMP + 5-Phospho-alpha-D-ribose 1-diphosphate (R01049, EC 2.7.6.1). Catalysed by ribose-phosphate pyrophosphokinase: PRPS1 (126050295), PRPS2 (126053055).
  1-(5'-Phosphoribosyl)-5-amino-4-imidazolecarboxamide <=> 5-Amino-4-imidazolecarboxyamide. 1-(5'-Phosphoribosyl)-5-amino-4-imidazolecarboxamide + Diphosphate <=> 5-Amino-4-imidazolecarboxyamide + 5-Phospho-alpha-D-ribose 1-diphosphate (R04378, EC 2.4.2.7). Catalysed by adenine phosphoribosyltransferase: APRT (126041156).
  Hypoxanthine => IMP. IMP + Diphosphate <=> Hypoxanthine + 5-Phospho-alpha-D-ribose 1-diphosphate (R01132, EC 2.4.2.8). Catalysed by hypoxanthine phosphoribosyltransferase: 126041188, HPRT1 (126049998).
  Adenine <=> Deoxyadenosine. Deoxyadenosine + Orthophosphate <=> Adenine + 2-Deoxy-D-ribose 1-phosphate (R02557, EC 2.4.2.1). Catalysed by purine-nucleoside phosphorylase: PNP.
  Deoxyadenosine => dAMP. ATP + Deoxyadenosine <=> ADP + dAMP (R02089, EC 2.7.1.76). Catalysed by deoxycitidine/deoxyadenosine/deoxyguanosine kinase: DCK (126044738), 126050813.
  dAMP <=> dADP. ATP + dAMP <=> ADP + dADP (R01547, EC 2.7.4.3). Catalysed by adenylate kinase: AK5, AK4, AK2, AK7, AK1, AK8; adenylate kinase: AK6; adenylate/nucleoside-diphosphate kinase: AK9.
  dAMP <=> Deoxyadenosine. dAMP + H2O <=> Deoxyadenosine + Orthophosphate (R02088, EC 3.1.3.5, 3.1.3.89). Catalysed by 5'-nucleotidase: NT5M, NT5C2, NT5C, NT5C1B, 126047290, NT5C1A, 126051488; 5'-deoxynucleotidase: HDDC2 (126046100); 5'-nucleotidase: NT5E.
  Deoxyadenosine => Deoxyinosine. Deoxyadenosine + H2O <=> Deoxyinosine + Ammonia (R02556, EC 3.5.4.4). Catalysed by adenosine deaminase: ADA; adenosine deaminase CECR1: ADA2.
  Deoxyinosine <=> Hypoxanthine. Deoxyinosine + Orthophosphate <=> Hypoxanthine + 2-Deoxy-D-ribose 1-phosphate (R02748, EC 2.4.2.1). Catalysed by purine-nucleoside phosphorylase: PNP.
  Adenine => 8-Hydroxyadenine. Adenine + NAD+ + H2O <=> 8-Hydroxyadenine + NADH + H+ (R12987, EC 1.17.1.4). Catalysed by xanthine dehydrogenase/oxidase: XDH.
  8-Hydroxyadenine => 2,8-Dihydroxyadenine. 8-Hydroxyadenine + NAD+ + H2O <=> 2,8-Dihydroxyadenine + NADH + H+ (R12988, EC 1.17.1.4). Catalysed by xanthine dehydrogenase/oxidase: XDH.
  8-Hydroxyadenine => 2,8-Dihydroxyadenine. 8-Hydroxyadenine + H2O + Oxygen <=> 2,8-Dihydroxyadenine + Hydrogen peroxide (R12990, EC 1.17.3.2). Catalysed by xanthine dehydrogenase/oxidase: XDH.
  Adenine => 8-Hydroxyadenine. Adenine + H2O + Oxygen <=> 8-Hydroxyadenine + Hydrogen peroxide (R12989, EC 1.17.3.2). Catalysed by xanthine dehydrogenase/oxidase: XDH.
  AMP <=> Adenine. AMP + Diphosphate <=> Adenine + 5-Phospho-alpha-D-ribose 1-diphosphate (R00190, EC 2.4.2.7). Catalysed by adenine phosphoribosyltransferase: APRT.
  Adenosine <=> AMP. ATP + Adenosine <=> ADP + AMP (R00185, EC 2.7.1.20). Catalysed by adenosine kinase: ADK (126042726).
  Adenosine <=> Adenine. Adenosine + Orthophosphate <=> Adenine + alpha-D-Ribose 1-phosphate (R01561, EC 2.4.2.1). Catalysed by purine-nucleoside phosphorylase: PNP; purine-nucleoside/S-methyl-5'-thioadenosine phosphorylase / adenosine deaminase: LACC1.
  Xanthine => Xanthosine 5'-phosphate. Xanthosine 5'-phosphate + Diphosphate <=> Xanthine + 5-Phospho-alpha-D-ribose 1-diphosphate (R02142, EC 2.4.2.8). Catalysed by hypoxanthine phosphoribosyltransferase: 126041188, HPRT1.
  Xanthosine 5'-phosphate => Xanthosine. Xanthosine 5'-phosphate + H2O <=> Xanthosine + Orthophosphate (R02719, EC 3.1.3.5). Catalysed by 5'-nucleotidase: NT5M, NT5C2, NT5C, NT5C1B, 126047290, NT5C1A, 126051488; 5'-nucleotidase: NT5E.
  Xanthosine <=> Xanthine. Xanthosine + Orthophosphate <=> Xanthine + alpha-D-Ribose 1-phosphate (R02297, EC 2.4.2.1). Catalysed by purine-nucleoside phosphorylase: PNP.
  ADP => AMP. ADP + H2O <=> AMP + Orthophosphate (R00122, EC 3.6.1.5). Catalysed by apyrase: ENTPD1 (126042761), ENTPD3 (126045809), ENTPD8 (126052052), 126052415, 126052447.
  P1,P4-Bis(5'-adenosyl)tetraphosphate => ATP. P1,P4-Bis(5'-adenosyl)tetraphosphate + H2O <=> ATP + AMP (R00184, EC 3.6.1.17). Catalysed by bis(5'-nucleosidyl)-tetraphosphatase: NUDT2 (126035952).
  ATP => ADP. ATP + H2O <=> ADP + Orthophosphate (R00086, EC 3.6.1.15, 3.6.1.5, 3.6.1.-). Catalysed by adenosinetriphosphatase: ENTPD2 (126052508); apyrase: ENTPD1, ENTPD3, ENTPD8, 126052415, 126052447; nucleoside-triphosphatase: NTPCR (126051393).
  ATP => AMP. ATP + H2O <=> AMP + Diphosphate (R00087, EC 3.6.1.9). Catalysed by ectonucleotide pyrophosphatase/phosphodiesterase family member 1/3: ENPP1 (126038969), ENPP3 (126038985).
  ATP => 3',5'-Cyclic AMP. ATP <=> 3',5'-Cyclic AMP + Diphosphate (R00089, EC 4.6.1.1). Catalysed by adenylate cyclase 1: ADCY1 (126048595); adenylate cyclase 2: ADCY2 (126048732); adenylate cyclase 3: ADCY3 (126046636); adenylate cyclase 5: ADCY5 (126040015); adenylate cyclase 6: ADCY6 (126046312); adenylate cyclase 7: ADCY7 (126041284); adenylate cyclase 8: ADCY8 (126050151); adenylate cyclase 9: ADCY9 (126033989); adenylate cyclase 10: 126037191, 126037192, 126037193, 126037194, 126037195, 126037196, 126037197, 126037198, 126037199, 126037200, 126037201, 126037202, 126037203, 126037205, 126037209, 126037211, 126037213, 126037214.
  3',5'-Cyclic AMP => AMP. 3',5'-Cyclic AMP + H2O <=> AMP (R00191, EC 3.1.4.17, 3.1.4.53). Catalysed by cAMP-specific phosphodiesterase 4: 126035403, PDE4D (126036056), PDE4B (126041561), PDE4C (126041604), PDE4A (126042953); cGMP-inhibited 3',5'-cyclic phosphodiesterase B: PDE3B (126046884); dual 3',5'-cyclic-AMP and -GMP phosphodiesterase 11: PDE11A (126042065); calcium/calmodulin-dependent 3',5'-cyclic nucleotide phosphodiesterase: PDE1A (126040574), PDE1C (126045791), PDE1B (126046384); cGMP-dependent 3',5'-cyclic phosphodiesterase: PDE2A (126048426); high affinity cAMP-specific 3',5'-cyclic phosphodiesterase 7: PDE7B (126038301), PDE7A (126047924); high affinity cAMP-specific and IBMX-insensitive 3',5'-cyclic phosphodiesterase 8: PDE8B (126035662), PDE8A (126043722); cAMP and cAMP-inhibited cGMP 3',5'-cyclic phosphodiesterase 10: PDE10A (126038756); cGMP-inhibited 3',5'-cyclic phosphodiesterase A: PDE3A (126047963).
  GMP => IMP. IMP + Ammonia + NADP+ <=> GMP + NADPH + H+ (R01134, EC 1.7.1.7). Catalysed by GMP reductase: GMPR (126048769).
  Guanine => GMP. GMP + Diphosphate <=> Guanine + 5-Phospho-alpha-D-ribose 1-diphosphate (R01229, EC 2.4.2.8). Catalysed by hypoxanthine phosphoribosyltransferase: 126041188, HPRT1.
  GDP => GMP. GDP + H2O <=> GMP + Orthophosphate (R00328, EC 3.6.1.5, 3.6.1.6). Catalysed by apyrase: ENTPD1, ENTPD3, ENTPD8, 126052415, 126052447; ectonucleoside triphosphate diphosphohydrolase 5/6: ENTPD5 (126049167), ENTPD6 (126052627); soluble calcium-activated nucleotidase 1: CANT1 (126043452); ectonucleoside triphosphate diphosphohydrolase 4: ENTPD4 (126051553).
  dGTP => dGMP. dGTP + H2O <=> dGMP + Diphosphate (R01855, EC 3.6.1.-). Catalysed by XTP/dITP diphosphohydrolase: ITPA (126042349).
  dGMP <=> Deoxyguanosine. dGMP + H2O <=> Deoxyguanosine + Orthophosphate (R01968, EC 3.1.3.5, 3.1.3.89). Catalysed by 5'-nucleotidase: NT5M, NT5C2, NT5C, NT5C1B, 126047290, NT5C1A, 126051488; 5'-deoxynucleotidase: HDDC2; 5'-nucleotidase: NT5E.
  Deoxyguanosine <=> dGMP. ATP + Deoxyguanosine <=> ADP + dGMP (R01967, EC 2.7.1.113). Catalysed by deoxycitidine/deoxyadenosine/deoxyguanosine kinase: DCK, 126050813; deoxyguanosine kinase: DGUOK (126051681).
  dGMP <=> dGDP. ATP + dGMP <=> ADP + dGDP (R02090, EC 2.7.4.8). Catalysed by guanylate kinase: GUK1.
  N6-Succino-2-amino-2'-deoxyadenylate => dZMP. N6-Succino-2-amino-2'-deoxyadenylate <=> dZMP + Fumarate (R12851, EC 4.3.2.2). Catalysed by adenylosuccinate lyase: ADSL.
  dZMP => dZDP. dZMP + ATP <=> dZDP + ADP (R12852, EC 2.7.4.8). Catalysed by guanylate kinase: GUK1.
  dZDP => dZTP. dZDP + ATP <=> dZTP + ADP (R12853, EC 2.7.4.6). Catalysed by nucleoside-diphosphate kinase: NME4, NME3, 126043298, 126043300, NME6, NME7.
  Deoxyguanosine <=> Guanine. Deoxyguanosine + Orthophosphate <=> Guanine + 2-Deoxy-D-ribose 1-phosphate (R01969, EC 2.4.2.1). Catalysed by purine-nucleoside phosphorylase: PNP.
  GTP => GDP. GTP + H2O <=> GDP + Orthophosphate (R00335, EC 3.6.1.5). Catalysed by apyrase: ENTPD1, ENTPD3, ENTPD8, 126052415, 126052447.
  GTP => GMP. GTP + H2O <=> GMP + Diphosphate (R00426, EC 3.6.1.9). Catalysed by ectonucleotide pyrophosphatase/phosphodiesterase family member 1/3: ENPP1, ENPP3.
  Guanosine 3'-diphosphate 5'-triphosphate <=> Guanosine 3',5'-bis(diphosphate). Guanosine 3'-diphosphate 5'-triphosphate + H2O <=> Guanosine 3',5'-bis(diphosphate) + Orthophosphate (R03409, EC 3.6.1.11). Catalysed by exopolyphosphatase: 126040801.
  Guanosine 3',5'-bis(diphosphate) <=> GDP. Guanosine 3',5'-bis(diphosphate) + H2O <=> GDP + Diphosphate (R00336, EC 3.1.7.2). Catalysed by guanosine-3',5'-bis(diphosphate) 3'-pyrophosphohydrolase: HDDC3 (126044139).
  GTP => 3',5'-Cyclic GMP. GTP <=> 3',5'-Cyclic GMP + Diphosphate (R00434, EC 4.6.1.1, 4.6.1.2). Catalysed by adenylate cyclase 1: ADCY1; adenylate cyclase 2: ADCY2; adenylate cyclase 3: ADCY3; adenylate cyclase 5: ADCY5; adenylate cyclase 6: ADCY6; adenylate cyclase 7: ADCY7; adenylate cyclase 8: ADCY8; adenylate cyclase 9: ADCY9; adenylate cyclase 10: 126037191, 126037192, 126037193, 126037194, 126037195, 126037196, 126037197, 126037198, 126037199, 126037200, 126037201, 126037202, 126037203, 126037205, 126037209, 126037211, 126037213, 126037214; guanylate cyclase soluble subunit alpha: GUCY1A1 (126035266), GUCY1A2 (126048415); guanylate cyclase soluble subunit beta: GUCY1B1 (126034927), 126039398; heat-stable enterotoxin receptor: GUCY2C (126034559); guanylate cyclase 2D/E: GUCY2D (126034656); guanylate cyclase 2F: GUCY2F (126048450); atrial natriuretic peptide receptor 1: NPR1 (126041367); atrial natriuretic peptide receptor 2: 126035799, NPR2 (126036289).
  3',5'-Cyclic GMP => GMP. 3',5'-Cyclic GMP + H2O <=> GMP (R01234, EC 3.1.4.17, 3.1.4.35). Catalysed by cGMP-inhibited 3',5'-cyclic phosphodiesterase B: PDE3B; dual 3',5'-cyclic-AMP and -GMP phosphodiesterase 11: PDE11A; calcium/calmodulin-dependent 3',5'-cyclic nucleotide phosphodiesterase: PDE1A, PDE1C, PDE1B; rod cGMP-specific 3',5'-cyclic phosphodiesterase subunit beta: PDE6B (126036478); cone cGMP-specific 3',5'-cyclic phosphodiesterase subunit alpha': PDE6C (126042472); retinal rod rhodopsin-sensitive cGMP 3',5'-cyclic phosphodiesterase subunit delta: PDE6D (126039566); retinal rod rhodopsin-sensitive cGMP 3',5'-cyclic phosphodiesterase subunit gamma: PDE6G (126043621); retinal cone rhodopsin-sensitive cGMP 3',5'-cyclic phosphodiesterase subunit gamma: PDE6H (126034510); high affinity cGMP-specific 3',5'-cyclic phosphodiesterase 9: PDE9A (126053246); cGMP-specific 3',5'-cyclic phosphodiesterase: PDE5A (126044699); cGMP-dependent 3',5'-cyclic phosphodiesterase: PDE2A; cAMP and cAMP-inhibited cGMP 3',5'-cyclic phosphodiesterase 10: PDE10A; cGMP-inhibited 3',5'-cyclic phosphodiesterase A: PDE3A.
  GTP => P1,P4-Bis(5'-guanosyl) tetraphosphate. P1,P4-Bis(5'-guanosyl) tetraphosphate + H2O <=> GTP + GMP (R01232, EC 3.6.1.17). Catalysed by bis(5'-nucleosidyl)-tetraphosphatase: NUDT2.
  P1,P3-Bis(5'-adenosyl) triphosphate => ADP. P1,P3-Bis(5'-adenosyl) triphosphate + H2O <=> ADP + AMP (R00187, EC 3.6.1.29). Catalysed by bis(5'-adenosyl)-triphosphatase: FHIT (126049768); ectonucleotide pyrophosphatase/phosphodiesterase family member 4: ENPP4 (126046558).
  ITP => IDP. ITP + H2O <=> IDP + Orthophosphate (R00719, EC 3.6.1.5). Catalysed by apyrase: ENTPD1, ENTPD3, ENTPD8, 126052415, 126052447.
  IDP <=> ITP. ATP + IDP <=> ADP + ITP (R00722, EC 2.7.4.6). Catalysed by nucleoside-diphosphate kinase: NME4, NME3, 126043298, 126043300, NME6, NME7; adenylate/nucleoside-diphosphate kinase: AK9.
  ITP => IMP. ITP + H2O <=> IMP + Diphosphate (R00720, EC 3.6.1.66). Catalysed by XTP/dITP diphosphohydrolase: ITPA.
  IDP => IMP. IDP + H2O <=> IMP + Orthophosphate (R00961, EC 3.6.1.5, 3.6.1.6). Catalysed by apyrase: ENTPD1, ENTPD3, ENTPD8, 126052415, 126052447; ectonucleoside triphosphate diphosphohydrolase 5/6: ENTPD5, ENTPD6; soluble calcium-activated nucleotidase 1: CANT1; ectonucleoside triphosphate diphosphohydrolase 4: ENTPD4.
  ADP-ribose => D-Ribose 5-phosphate. ADP-ribose + H2O <=> AMP + D-Ribose 5-phosphate (R01054, EC 3.6.1.13, 3.6.1.53). Catalysed by manganese-dependent ADP-ribose/CDP-alcohol diphosphatase: ADPRM (126043993); ADP-ribose diphosphatase / 8-oxo-dGDP phosphatase / ADP-D-ribose pyrophosphorylase: NUDT5 (126044586); ADP-ribose diphosphatase: NUDT9 (126044851).
  alpha-D-Ribose 1-phosphate <=> D-Ribose 5-phosphate (R01057, EC 5.4.2.2, 5.4.2.7). Catalysed by phosphoglucomutase: PGM1 (126041578); phosphoglucomutase / phosphopentomutase: PGM2 (126052238).
  P1,P4-Bis(5'-xanthosyl) tetraphosphate => XTP. P1,P4-Bis(5'-xanthosyl) tetraphosphate + H2O <=> XTP + Xanthosine 5'-phosphate (R02805, EC 3.6.1.17). Catalysed by bis(5'-nucleosidyl)-tetraphosphatase: NUDT2.
  XTP => Xanthosine 5'-phosphate. XTP + H2O <=> Xanthosine 5'-phosphate + Diphosphate (R02720, EC 3.6.1.66). Catalysed by XTP/dITP diphosphohydrolase: ITPA.
  dIDP <=> dITP. ATP + dIDP <=> ADP + dITP (R03530, EC 2.7.4.6). Catalysed by nucleoside-diphosphate kinase: NME4, NME3, 126043298, 126043300, NME6, NME7; adenylate/nucleoside-diphosphate kinase: AK9.
  dITP => 2'-Deoxyinosine 5'-phosphate. dITP + H2O <=> 2'-Deoxyinosine 5'-phosphate + Diphosphate (R03531, EC 3.6.1.66). Catalysed by XTP/dITP diphosphohydrolase: ITPA.
  Sulfate => Adenylyl sulfate. ATP + Sulfate <=> Diphosphate + Adenylyl sulfate (R00529, EC 2.7.7.4). Catalysed by 3'-phosphoadenosine 5'-phosphosulfate synthase: PAPSS2 (126042671), PAPSS1 (126044985).
  Adenylyl sulfate => 3'-Phosphoadenylyl sulfate. ATP + Adenylyl sulfate <=> ADP + 3'-Phosphoadenylyl sulfate (R00509, EC 2.7.1.25). Catalysed by 3'-phosphoadenosine 5'-phosphosulfate synthase: PAPSS2, PAPSS1.

Modules complete in this genome
  De novo purine biosynthesis, PRPP + glutamine => IMP (M00048)
  Adenine ribonucleotide biosynthesis, IMP => ADP,ATP (M00049)
  Guanine ribonucleotide biosynthesis, IMP => GDP,GTP (M00050)
  Deoxyribonucleotide biosynthesis, ADP/GDP/CDP/UDP => dATP/dGTP/dCTP/dUTP (M00053)
  PRPP biosynthesis, ribose-5P => PRPP (M00005)
  Guanine ribonucleotide degradation, GMP => Urate (M00959)
  Adenine ribonucleotide degradation, AMP => Urate (M00958)
